A KEGG organism pathway
Organism: Stylophora pistillata (Smooth Cauliflower Coral) (Eukaryotes > Animals > other Eumetazoa > Cnidarians)
The steps and any description are KEGG's general ones. This genome's genes are matched to them by orthology.

## Reaction sequence 1
1) Acetyl-[acyl-carrier protein] + Malonyl-[acyl-carrier protein] => Acetoacetyl-[acp]. Acetyl-[acyl-carrier protein] + Malonyl-[acyl-carrier protein] <=> Acetoacetyl-[acp] + CO2 + Acyl-carrier protein (R04355, EC 2.3.1.179, 2.3.1.85). Catalysed by fatty acid synthase, animal type: 111339547; 3-oxoacyl-[acyl-carrier-protein] synthase II: 111341662.
2) Acetoacetyl-[acp] <=> (3R)-3-Hydroxybutanoyl-[acyl-carrier protein]. (3R)-3-Hydroxybutanoyl-[acyl-carrier protein] + NADP+ <=> Acetoacetyl-[acp] + NADPH + H+ (R04533, EC 2.3.1.85). Catalysed by fatty acid synthase, animal type: 111339547.
3) (3R)-3-Hydroxybutanoyl-[acyl-carrier protein] <=> But-2-enoyl-[acyl-carrier protein]. (3R)-3-Hydroxybutanoyl-[acyl-carrier protein] <=> But-2-enoyl-[acyl-carrier protein] + H2O (R04428, EC 2.3.1.85, 4.2.1.-). Catalysed by fatty acid synthase, animal type: 111339547; 3-hydroxyacyl-thioester dehydratase, animal type: 111338273.
4) But-2-enoyl-[acyl-carrier protein] <=> Butyryl-[acp]. Butyryl-[acp] + NADP+ <=> But-2-enoyl-[acyl-carrier protein] + NADPH + H+ (R04430, EC 2.3.1.85, 1.3.1.-). Catalysed by fatty acid synthase, animal type: 111339547; mitochondrial enoyl-[acyl-carrier protein] reductase / trans-2-enoyl-CoA reductase: 111322685.
5) Butyryl-[acp] + Malonyl-[acyl-carrier protein] => 3-Oxohexanoyl-[acp]. Butyryl-[acp] + Malonyl-[acyl-carrier protein] <=> 3-Oxohexanoyl-[acp] + CO2 + Acyl-carrier protein (R04952, EC 2.3.1.179, 2.3.1.85). Catalysed by fatty acid synthase, animal type: 111339547; 3-oxoacyl-[acyl-carrier-protein] synthase II: 111341662.
6) 3-Oxohexanoyl-[acp] <=> (3R)-3-Hydroxyhexanoyl-[acyl-carrier protein]. (3R)-3-Hydroxyhexanoyl-[acyl-carrier protein] + NADP+ <=> 3-Oxohexanoyl-[acp] + NADPH + H+ (R04953, EC 2.3.1.85). Catalysed by fatty acid synthase, animal type: 111339547.
7) (3R)-3-Hydroxyhexanoyl-[acyl-carrier protein] <=> trans-Hex-2-enoyl-[acp]. (3R)-3-Hydroxyhexanoyl-[acyl-carrier protein] <=> trans-Hex-2-enoyl-[acp] + H2O (R04954, EC 2.3.1.85, 4.2.1.-). Catalysed by fatty acid synthase, animal type: 111339547; 3-hydroxyacyl-thioester dehydratase, animal type: 111338273.
8) trans-Hex-2-enoyl-[acp] <=> Hexanoyl-[acp]. Hexanoyl-[acp] + NADP+ <=> trans-Hex-2-enoyl-[acp] + NADPH + H+ (R04956, EC 2.3.1.85, 1.3.1.-). Catalysed by fatty acid synthase, animal type: 111339547; mitochondrial enoyl-[acyl-carrier protein] reductase / trans-2-enoyl-CoA reductase: 111322685.
9) Hexanoyl-[acp] + Malonyl-[acyl-carrier protein] => 3-Oxooctanoyl-[acp]. Hexanoyl-[acp] + Malonyl-[acyl-carrier protein] <=> 3-Oxooctanoyl-[acp] + CO2 + Acyl-carrier protein (R04957, EC 2.3.1.179, 2.3.1.85). Catalysed by fatty acid synthase, animal type: 111339547; 3-oxoacyl-[acyl-carrier-protein] synthase II: 111341662.
10) 3-Oxooctanoyl-[acp] <=> (3R)-3-Hydroxyoctanoyl-[acyl-carrier protein]. (3R)-3-Hydroxyoctanoyl-[acyl-carrier protein] + NADP+ <=> 3-Oxooctanoyl-[acp] + NADPH + H+ (R04536, EC 2.3.1.85). Catalysed by fatty acid synthase, animal type: 111339547.
11) (3R)-3-Hydroxyoctanoyl-[acyl-carrier protein] <=> trans-Oct-2-enoyl-[acp]. (3R)-3-Hydroxyoctanoyl-[acyl-carrier protein] <=> trans-Oct-2-enoyl-[acp] + H2O (R04537, EC 2.3.1.85, 4.2.1.-). Catalysed by fatty acid synthase, animal type: 111339547; 3-hydroxyacyl-thioester dehydratase, animal type: 111338273.
12) trans-Oct-2-enoyl-[acp] <=> Octanoyl-[acp]. Octanoyl-[acp] + NADP+ <=> trans-Oct-2-enoyl-[acp] + NADPH + H+ (R04959, EC 2.3.1.85, 1.3.1.-). Catalysed by fatty acid synthase, animal type: 111339547; mitochondrial enoyl-[acyl-carrier protein] reductase / trans-2-enoyl-CoA reductase: 111322685.
13) Octanoyl-[acp] + Malonyl-[acyl-carrier protein] => 3-Oxodecanoyl-[acp]. Octanoyl-[acp] + Malonyl-[acyl-carrier protein] <=> 3-Oxodecanoyl-[acp] + CO2 + Acyl-carrier protein (R04960, EC 2.3.1.179, 2.3.1.85). Catalysed by fatty acid synthase, animal type: 111339547; 3-oxoacyl-[acyl-carrier-protein] synthase II: 111341662.
14) 3-Oxodecanoyl-[acp] <=> (3R)-3-Hydroxydecanoyl-[acyl-carrier protein]. (3R)-3-Hydroxydecanoyl-[acyl-carrier protein] + NADP+ <=> 3-Oxodecanoyl-[acp] + NADPH (R04534, EC 2.3.1.85). Catalysed by fatty acid synthase, animal type: 111339547.
15) (3R)-3-Hydroxydecanoyl-[acyl-carrier protein] <=> trans-Dec-2-enoyl-[acp]. (3R)-3-Hydroxydecanoyl-[acyl-carrier protein] <=> trans-Dec-2-enoyl-[acp] + H2O (R04535, EC 2.3.1.85, 4.2.1.-). Catalysed by fatty acid synthase, animal type: 111339547; 3-hydroxyacyl-thioester dehydratase, animal type: 111338273.
16) trans-Dec-2-enoyl-[acp] <=> Decanoyl-[acp]. Decanoyl-[acp] + NADP+ <=> trans-Dec-2-enoyl-[acp] + NADPH + H+ (R04962, EC 2.3.1.85, 1.3.1.-). Catalysed by fatty acid synthase, animal type: 111339547; mitochondrial enoyl-[acyl-carrier protein] reductase / trans-2-enoyl-CoA reductase: 111322685.
17) Decanoyl-[acp] + Malonyl-[acyl-carrier protein] => 3-Oxododecanoyl-[acp]. Decanoyl-[acp] + Malonyl-[acyl-carrier protein] <=> 3-Oxododecanoyl-[acp] + CO2 + Acyl-carrier protein (R04963, EC 2.3.1.179, 2.3.1.85). Catalysed by fatty acid synthase, animal type: 111339547; 3-oxoacyl-[acyl-carrier-protein] synthase II: 111341662.
18) 3-Oxododecanoyl-[acp] <=> (3R)-3-Hydroxydodecanoyl-[acyl-carrier protein]. (3R)-3-Hydroxydodecanoyl-[acyl-carrier protein] + NADP+ <=> 3-Oxododecanoyl-[acp] + NADPH + H+ (R04964, EC 2.3.1.85). Catalysed by fatty acid synthase, animal type: 111339547.
19) (3R)-3-Hydroxydodecanoyl-[acyl-carrier protein] <=> trans-Dodec-2-enoyl-[acp]. (3R)-3-Hydroxydodecanoyl-[acyl-carrier protein] <=> trans-Dodec-2-enoyl-[acp] + H2O (R04965, EC 2.3.1.85, 4.2.1.-). Catalysed by fatty acid synthase, animal type: 111339547; 3-hydroxyacyl-thioester dehydratase, animal type: 111338273.
20) trans-Dodec-2-enoyl-[acp] <=> Dodecanoyl-[acyl-carrier protein]. Dodecanoyl-[acyl-carrier protein] + NADP+ <=> trans-Dodec-2-enoyl-[acp] + NADPH + H+ (R04725, EC 2.3.1.85, 1.3.1.-). Catalysed by fatty acid synthase, animal type: 111339547; mitochondrial enoyl-[acyl-carrier protein] reductase / trans-2-enoyl-CoA reductase: 111322685.
21) Dodecanoyl-[acyl-carrier protein] + Malonyl-[acyl-carrier protein] => 3-Oxotetradecanoyl-[acp]. Dodecanoyl-[acyl-carrier protein] + Malonyl-[acyl-carrier protein] <=> 3-Oxotetradecanoyl-[acp] + CO2 + Acyl-carrier protein (R04726, EC 2.3.1.179, 2.3.1.85). Catalysed by fatty acid synthase, animal type: 111339547; 3-oxoacyl-[acyl-carrier-protein] synthase II: 111341662.
22) 3-Oxotetradecanoyl-[acp] <=> (3R)-3-Hydroxytetradecanoyl-[acyl-carrier protein]. (3R)-3-Hydroxytetradecanoyl-[acyl-carrier protein] + NADP+ <=> 3-Oxotetradecanoyl-[acp] + NADPH + H+ (R04566, EC 2.3.1.85). Catalysed by fatty acid synthase, animal type: 111339547.
23) (3R)-3-Hydroxytetradecanoyl-[acyl-carrier protein] <=> trans-Tetradec-2-enoyl-[acp]. (3R)-3-Hydroxytetradecanoyl-[acyl-carrier protein] <=> trans-Tetradec-2-enoyl-[acp] + H2O (R04568, EC 2.3.1.85, 4.2.1.-). Catalysed by fatty acid synthase, animal type: 111339547; 3-hydroxyacyl-thioester dehydratase, animal type: 111338273.
24) trans-Tetradec-2-enoyl-[acp] <=> Tetradecanoyl-[acp]. Tetradecanoyl-[acp] + NADP+ <=> trans-Tetradec-2-enoyl-[acp] + NADPH + H+ (R04967, EC 2.3.1.85, 1.3.1.-). Catalysed by fatty acid synthase, animal type: 111339547; mitochondrial enoyl-[acyl-carrier protein] reductase / trans-2-enoyl-CoA reductase: 111322685.
25) Tetradecanoyl-[acp] + Malonyl-[acyl-carrier protein] => 3-Oxohexadecanoyl-[acp]. Tetradecanoyl-[acp] + Malonyl-[acyl-carrier protein] <=> 3-Oxohexadecanoyl-[acp] + CO2 + Acyl-carrier protein (R04968, EC 2.3.1.179, 2.3.1.85). Catalysed by fatty acid synthase, animal type: 111339547; 3-oxoacyl-[acyl-carrier-protein] synthase II: 111341662.
26) 3-Oxohexadecanoyl-[acp] <=> (3R)-3-Hydroxypalmitoyl-[acyl-carrier protein]. (3R)-3-Hydroxypalmitoyl-[acyl-carrier protein] + NADP+ <=> 3-Oxohexadecanoyl-[acp] + NADPH + H+ (R04543, EC 2.3.1.85). Catalysed by fatty acid synthase, animal type: 111339547.
27) (3R)-3-Hydroxypalmitoyl-[acyl-carrier protein] <=> trans-Hexadec-2-enoyl-[acp]. (3R)-3-Hydroxypalmitoyl-[acyl-carrier protein] <=> trans-Hexadec-2-enoyl-[acp] + H2O (R04544, EC 2.3.1.85, 4.2.1.-). Catalysed by fatty acid synthase, animal type: 111339547; 3-hydroxyacyl-thioester dehydratase, animal type: 111338273.
28) trans-Hexadec-2-enoyl-[acp] <=> Hexadecanoyl-[acp]. Hexadecanoyl-[acp] + NADP+ <=> trans-Hexadec-2-enoyl-[acp] + NADPH + H+ (R04970, EC 2.3.1.85, 1.3.1.-). Catalysed by fatty acid synthase, animal type: 111339547; mitochondrial enoyl-[acyl-carrier protein] reductase / trans-2-enoyl-CoA reductase: 111322685.

## Reaction sequence 2
1) Acetyl-CoA <=> Malonyl-CoA. ATP + Acetyl-CoA + HCO3- <=> ADP + Orthophosphate + Malonyl-CoA (R00742, EC 6.4.1.2). Catalysed by acetyl-CoA carboxylase / biotin carboxylase 1: 111343443.
2) Malonyl-CoA => Malonyl-[acyl-carrier protein]. Malonyl-CoA + Acyl-carrier protein <=> CoA + Malonyl-[acyl-carrier protein] (R01626, EC 2.3.1.39, 2.3.1.85). Catalysed by [acyl-carrier-protein] S-malonyltransferase: 111322236; fatty acid synthase, animal type: 111339547.
3) From the substrate of step 1: Acetyl-CoA => Acetyl-[acyl-carrier protein]. Acetyl-CoA + Acyl-carrier protein <=> CoA + Acetyl-[acyl-carrier protein] (R01624, EC 2.3.1.85). Catalysed by fatty acid synthase, animal type: 111339547.
4) Acetyl-[acyl-carrier protein] + Malonyl-[acyl-carrier protein] => Acetoacetyl-[acp]. Reaction R04355 (111339547, 111341662), as in step 1 of reaction sequence 1.

## Further reactions
Hexadecanoic acid => Palmitoyl-CoA. ATP + Hexadecanoic acid + CoA <=> AMP + Palmitoyl-CoA + Diphosphate (R01280, EC 6.2.1.3). Catalysed by long-chain-fatty-acid---CoA ligase: 111346320, 111333119, 111331664; long-chain-fatty-acid---CoA ligase: 111328832.
Acyl-[acyl-carrier protein] + Malonyl-[acyl-carrier protein] => 3-Oxoacyl-[acyl-carrier protein]. Acyl-[acyl-carrier protein] + Malonyl-[acyl-carrier protein] <=> 3-Oxoacyl-[acyl-carrier protein] + CO2 + Acyl-carrier protein (R02768, EC 2.3.1.179). Catalysed by 3-oxoacyl-[acyl-carrier-protein] synthase II: 111341662.
(3R)-3-Hydroxyacyl-[acyl-carrier protein] <=> trans-2,3-Dehydroacyl-[acyl-carrier protein]. (3R)-3-Hydroxyacyl-[acyl-carrier protein] <=> trans-2,3-Dehydroacyl-[acyl-carrier protein] + H2O (R10208, EC 4.2.1.-). Catalysed by 3-hydroxyacyl-thioester dehydratase, animal type: 111338273.
trans-2,3-Dehydroacyl-[acyl-carrier protein] <=> Acyl-[acyl-carrier protein]. Acyl-[acyl-carrier protein] + NADP+ <=> trans-2,3-Dehydroacyl-[acyl-carrier protein] + NADPH + H+ (R01404, EC 1.3.1.-). Catalysed by fatty acid synthase, animal type: 111339547; mitochondrial enoyl-[acyl-carrier protein] reductase / trans-2-enoyl-CoA reductase: 111322685.
Hexadecanoyl-[acp] + Malonyl-[acyl-carrier protein] => 3-Oxostearoyl-[acp]. Hexadecanoyl-[acp] + Malonyl-[acyl-carrier protein] <=> 3-Oxostearoyl-[acp] + Acyl-carrier protein + CO2 (R07762, EC 2.3.1.179). Catalysed by 3-oxoacyl-[acyl-carrier-protein] synthase II: 111341662.
Octanoyl-[acp] => Octanoic acid. Octanoyl-[acp] + H2O <=> Acyl-carrier protein + Octanoic acid (R08157, EC 3.1.2.21). Catalysed by medium-chain acyl-[acyl-carrier-protein] hydrolase: 111321809.
Decanoyl-[acp] => Decanoic acid. Decanoyl-[acp] + H2O <=> Acyl-carrier protein + Decanoic acid (R08158, EC 3.1.2.21). Catalysed by medium-chain acyl-[acyl-carrier-protein] hydrolase: 111321809.
Dodecanoyl-[acyl-carrier protein] => Dodecanoic acid. Dodecanoyl-[acyl-carrier protein] + H2O <=> Acyl-carrier protein + Dodecanoic acid (R04014, EC 3.1.2.21). Catalysed by medium-chain acyl-[acyl-carrier-protein] hydrolase: 111321809.
Tetradecanoyl-[acp] => Tetradecanoic acid. Tetradecanoyl-[acp] + H2O <=> Acyl-carrier protein + Tetradecanoic acid (R08159, EC 3.1.2.14). Catalysed by fatty acid synthase, animal type: 111339547.
Hexadecanoyl-[acp] => Hexadecanoic acid. Hexadecanoyl-[acp] + H2O <=> Acyl-carrier protein + Hexadecanoic acid (R01706, EC 2.3.1.85). Catalysed by fatty acid synthase, animal type: 111339547.
Malonyl-CoA + Acetyl-CoA => Long-chain fatty acid. Acetyl-CoA + n Malonyl-CoA + 2n NADPH + 2n H+ <=> Long-chain fatty acid + n CO2 + 2n NADP+ + (n+1) CoA + n H2O (R05188, EC 2.3.1.85). Catalysed by fatty acid synthase, animal type: 111339547.
Long-chain fatty acid => Long-chain acyl-CoA. ATP + Long-chain fatty acid + CoA <=> AMP + Diphosphate + Long-chain acyl-CoA (R00390, EC 6.2.1.3). Catalysed by long-chain-fatty-acid---CoA ligase: 111346320, 111333119, 111331664; long-chain-fatty-acid---CoA ligase: 111328832.
Malonate => Malonyl-CoA. ATP + Malonate + CoA <=> AMP + Diphosphate + Malonyl-CoA (R12300, EC 6.2.1.76, 6.2.1.-). Catalysed by malonyl-CoA/methylmalonyl-CoA synthetase: 111323410.
Long-chain acyl-[acyl-carrier protein] => Long-chain fatty acid. Long-chain acyl-[acyl-carrier protein] + H2O <=> Acyl-carrier protein + Long-chain fatty acid (R12329, EC 3.1.2.21). Catalysed by medium-chain acyl-[acyl-carrier-protein] hydrolase: 111321809.

## Other genes on the map
111321861: uncharacterized protein LOC111321861 [K03955]
111336819: estradiol 17-beta-dehydrogenase 8-like [K13370; EC 1.1.1.62, 1.1.1.239]

The pathway described above: Fatty acid biosynthesis - Stylophora pistillata (Smooth Cauliflower Coral)
KEGG pathway spis00061
Class: Metabolism > Lipid metabolism

## Modules complete in this genome
beta-Oxidation, acyl-CoA synthesis (M00086)
Fatty acid biosynthesis, initiation (M00082)
Fatty acid biosynthesis, elongation (M00083)
